A KEGG organism pathway
Organism: Paracoccidioides lutzii Pb01 (Eukaryotes > Fungi > Ascomycetes > Eurotiomycetes)
Projected from a reference pathway through KEGG orthologs, so not all of it need apply to this organism.
Only part of this genome's gene assignments is listed here.

[Genes]
* PAAG_03536: proteasome component PRE5 [K02725; EC 3.4.25.1]
* PAAG_00071: proteasome component Y7 [K02726; EC 3.4.25.1]
* PAAG_00852: proteasome component C1 [K02727; EC 3.4.25.1]
* PAAG_08141: proteasome subunit alpha type-4 [K02728; EC 3.4.25.1]
* PAAG_03687: proteasome component PUP2 [K02729; EC 3.4.25.1]
* PAAG_01941: proteasome component C7-alpha [K02730; EC 3.4.25.1]
* PAAG_07802: proteasome component PRE6 [K02731; EC 3.4.25.1]
* PAAG_00866: proteasome component C5 [K02732; EC 3.4.25.1]
* PAAG_00753: proteasome component C11 [K02734; EC 3.4.25.1]
* PAAG_00763: proteasome component PUP3 [K02735; EC 3.4.25.1]
* PAAG_00868: proteasome component PRE4 [K02736; EC 3.4.25.1]
* PAAG_01150: proteasome component PRE2 [K02737; EC 3.4.25.1]
* PAAG_08418: proteasome component PRE3 [K02738; EC 3.4.25.1]
* PAAG_01104: proteasome component PUP1 [K02739; EC 3.4.25.1]
* PAAG_06740 (PAAG_12272): 26S proteasome regulatory subunit N11 [K03030]
* PAAG_01726: 26S protease regulatory subunit 8 [K03061]
* PAAG_01962 (PAAG_11406): 26S proteasome regulatory subunit T3 [K03063]
* PAAG_00770: 26S protease regulatory subunit [K03064]
* PAAG_02875: hypothetical protein [K10881]

Name of this pathway: Proteasome - Paracoccidioides lutzii Pb01
KEGG pathway pbl03050
Class: Genetic Information Processing > Folding, sorting and degradation
